Organism: Zea mays
Source: MapMan bin assignment (MapMan store resource 537)

Genes assigned to this bin (1):
- LOC103655001 (kinesin-like protein KIN-6)

MapMan bin: Cytoskeleton organisation > microtubular network > Kinesin microtubule-based motor protein activities > motor protein (Kinesin-6)
Identifier: 20.1.3.5
Parent bin: Cytoskeleton organisation > microtubular network > Kinesin microtubule-based motor protein activities
